(R)-pantothenate biosynthesis in Rhodamnia argentea

Class: Cofactor biosynthesis. Proteins placed by automatic annotation (unreviewed entries).

Sub-pathway: (R)-pantoate from 3-methyl-2-oxobutanoate
Step 1 of 2: 3-methyl-2-oxobutanoate hydroxymethyltransferase (EC 2.1.2.11). Genes: LOC115751732 (A0A8B8QH49)
  (6R)-5,10-methylene-5,6,7,8-tetrahydrofolate + 3-methyl-2-oxobutanoate + H2O = 2-dehydropantoate + (6S)-5,6,7,8-tetrahydrofolate [RHEA:11824]

Sub-pathway: (R)-pantothenate from (R)-pantoate and beta-alanine
Step 1 of 1: pantoate--beta-alanine ligase (AMP-forming) (EC 6.3.2.1). Genes: LOC115753350 (A0A8B8QMS0)
  (R)-pantoate + beta-alanine + ATP = (R)-pantothenate + AMP + diphosphate + H(+) [RHEA:10912]
